Oxidative phosphorylation in Thiopseudomonas alkaliphila

Class: Energy metabolism. Proteins placed by automatic annotation (unreviewed entries).

Member: cytochrome-c oxidase (EC 7.1.1.9). Genes: AKN88_02795 (A0A0K1XH74)
  4 Fe(II)-[cytochrome c] + O2 + 8 H(+)(in) = 4 Fe(III)-[cytochrome c] + 2 H2O + 4 H(+)(out) [RHEA:11436]
Other members. Genes: AKN88_02810 (A0A0K1XC73)
